Biotin biosynthesis in Hippea maritima DSM 10411

Genome GCF_000194135.1 (Campylobacterota); 6 of 8 orthologous groups present.

- UbiE, Ubiquinone/menaquinone biosynthesis C-methylase UbiE/MenG (COG2226): HIPMA_RS01740 (WP_013681358.1, 227 aa), HIPMA_RS02110 (WP_013681421.1, 254 aa), HIPMA_RS04035 (WP_013681796.1, 239 aa), HIPMA_RS04390 (WP_013681863.1, 210 aa), HIPMA_RS04745 (WP_013681929.1, 661 aa), HIPMA_RS07290 (WP_013682390.1, 316 aa)
- BioF, 7-keto-8-aminopelargonate synthetase (COG0156; EC 2.3.1.47): HIPMA_RS02120 (WP_013681423.1, 386 aa), HIPMA_RS08695 (WP_013682652.1, 393 aa)
- BioA, Adenosylmethionine-8-amino-7-oxononanoate aminotransferase (COG0161; EC 2.6.1.62): HIPMA_RS02130 (WP_013681425.1, 445 aa)
- BioD, Dethiobiotin synthetase (COG0132; EC 6.3.3.3): HIPMA_RS02135 (WP_013681426.1, 202 aa)
- BioB, Biotin synthase (COG0502; EC 2.8.1.6): HIPMA_RS02125 (WP_013681424.1, 319 aa)
- BirA2, Biotin-protein ligase (COG0340; EC 6.3.4.15): HIPMA_RS05390 (WP_013682052.1, 324 aa)
Not found in this genome: CypX (COG2124), BioW (COG1424)
